Pvulpinum (Penicillium-GEMs): purine deoxyribonucleosides salvage
Organism: Penicillium vulpinum
4 reactions and 2 genes.
The model file names no subsystems; reactions are grouped by the subsystem or pathway that their identifiers have in BiGG, VMH, KEGG or MetaCyc, so a group may be only a fragment of its pathway.

reaction | equation | compartment | EC | gene rule | PMID
DEOXYGUANOSINE-KINASE-RXN: no name ENZRXN-21344 | 2'-deoxyguanosine + ATP → dGMP + ADP + H+ | CCO-CYTOSOL | - | - | -
GMKALT-RXN: no name ENZRXN66-4573 | ATP + dGMP → dGDP + ADP | CCO-CYTOSOL | - | PENSP8T00000002640 | -
DEOXYADENOSINE-KINASE-RXN: no name ENZRXN-21345 | ATP + 2'-deoxyadenosine → dAMP + ADP + H+ | CCO-CYTOSOL | - | - | -
DEOXYADENYLATE-KINASE-RXN: no name ENZRXN-21475 | ATP + dAMP → dADP + ADP | CCO-CYTOSOL | - | PENSP8T00000002174 | -

Genes: PENSP8T00000002174, PENSP8T00000002640